Galactose metabolism in Malassezia pachydermatis

Class: Carbohydrate metabolism. Proteins placed by automatic annotation (unreviewed entries).

Member: UDP-glucose--hexose-1-phosphate uridylyltransferase (EC 2.7.7.12). Genes: Malapachy_3130 (A0A0M9VRE8)
  alpha-D-galactose 1-phosphate + UDP-alpha-D-glucose = alpha-D-glucose 1-phosphate + UDP-alpha-D-galactose [RHEA:13989]
Member: UDP-glucose 4-epimerase (EC 5.1.3.2). Genes: Malapachy_3248 (A0A0M8MY18)
  UDP-alpha-D-glucose = UDP-alpha-D-galactose [RHEA:22168]
